Molybdopterin biosynthesis in Corynebacterium pyruviciproducens ATCC BAA-1742

Class: Cofactor biosynthesis. Proteins placed by automatic annotation (unreviewed entries).

Member: molybdopterin molybdotransferase (EC 2.10.1.1). Genes: HMPREF1219_00317 (S2Z3L1), HMPREF1219_00073 (S2Z3Z4)
  adenylyl-molybdopterin + molybdate = Mo-molybdopterin + AMP + H(+) [RHEA:35047]
Member: GTP 3',8-cyclase (EC 4.1.99.22). Genes: moaA (HMPREF1219_00322, S2Z3L5)
  GTP + AH2 + S-adenosyl-L-methionine = (8S)-3',8-cyclo-7,8-dihydroguanosine 5'-triphosphate + 5'-deoxyadenosine + L-methionine + A + H(+) [RHEA:49576]
Member: cyclic pyranopterin monophosphate synthase (EC 4.6.1.17). Genes: HMPREF1219_00316 (S2Z9H8)
  (8S)-3',8-cyclo-7,8-dihydroguanosine 5'-triphosphate = cyclic pyranopterin phosphate + diphosphate [RHEA:49580]
